UDP-alpha-D-glucuronate biosynthesis in Myroides phaeus

Class: Nucleotide-sugar biosynthesis. Proteins placed by automatic annotation (unreviewed entries).

Sub-pathway: UDP-alpha-D-glucuronate from UDP-alpha-D-glucose
Step 1 of 1: UDP-glucose 6-dehydrogenase (EC 1.1.1.22). Genes: SAMN05421818_1369 (A0A1G8GZC0)
  UDP-alpha-D-glucose + 2 NAD(+) + H2O = UDP-alpha-D-glucuronate + 2 NADH + 3 H(+) [RHEA:23596]
